7-cyano-7-deazaguanine biosynthesis in Amycolatopsis methanolica 239

Class: Purine metabolism. Proteins placed by automatic annotation (unreviewed entries).

Member: 6-carboxytetrahydropterin synthase (EC 4.1.2.50). Genes: ptpS (AMETH_3290, A0A076N0N8)
  7,8-dihydroneopterin 3'-triphosphate + H2O = 6-carboxy-5,6,7,8-tetrahydropterin + triphosphate + acetaldehyde + 2 H(+) [RHEA:27966]
